Organism: Beta vulgaris
Source: MapMan bin assignment (PLAZA 5.0)

Genes assigned to this bin (1):
- EL10Ac9g22000

MapMan bin: Cell cycle organisation > cell cycle control > regulation > regulatory helicase (RTEL)
Identifier: 13.1.2.6
Parent bin: Cell cycle organisation > cell cycle control > regulation
